One subsystem of AGORA2 Streptococcus mitis SPAR10, a genome-scale metabolic model of Streptococcus mitis SPAR10, version 2.01: 23 reactions and 15 genes.

- Aldophosphamide + H+ + NADH <=> Alcophosphamide + NAD+ in the cytosol. alcophosphamide:NAD+ oxidoreductase, encoded by SPAR10_RS05055 or SPAR10_RS04385 or WP_004251543.1.
- H2O + NAD+ + o-Formylbenzoic acid <=> 2 H+ + NADH + Phthalate in the cytosol. 2-carboxybenzaldehyde dehydrogenase, encoded by WP_004253443.1 or SPAR10_RS09285.
- cis-3-Chloro-2-propene-1-ol + NAD+ <=> cis-3-Chloroallyl aldehyde + H+ + NADH in the cytosol. cis-3-Chloro-2-propene-1-ol:NAD+ oxidoreductase, encoded by SPAR10_RS04385 or WP_004251543.1 or SPAR10_RS05055.
- Cyclopropylmelamine + H2O + H+ <=> N-Cyclopropylammeline + Ammonium in the cytosol. Cyromazine hydrolase, encoded by SPAR10_RS06965.
- N-Cyclopropylammeline + H2O + H+ <=> N-Cyclopropylammelide + Ammonium in the cytosol. N-Cyclopropylammeline Hydrolase, encoded by SPAR10_RS06965.
- N-Cyclopropylammelide + H2O + H+ <=> Cyanuric acid + Cyclopropylamine in the cytosol. N-Cyclopropylammelide Hydrolase, encoded by SPAR10_RS06965.
- Dichloromethane + H2O <=> 2 Hydrochloric Acid + formaldehyde in the cytosol. Dichloromethane chloride-lyase (chloride-hydrolysing), encoded by SPAR10_RS08495 or WP_004252943.1.
- formaldehyde + Mycothiol + NAD+ <=> H+ + NADH + S-Formylmycothiol in the cytosol. formaldehyde:NAD+ oxidoreductase (mycothiol-formylating), encoded by SPAR10_RS09285 or WP_004253443.1.
- 5-Deoxy-5-fluorocytidine + H2O + H+ <=> 5-Deoxy-5-fluorouridine + Ammonium in the cytosol. 5-deoxy-5-fluorocytidine aminohydrolase, encoded by SPAR10_RS09935.
- 5-Fluorouracil + H+ + 5-Phospho-alpha-D-ribose 1-diphosphate <=> 5-Fluorouridine monophosphate + Diphosphate in the cytosol. 5-fluorouridine monophosphate:diphosphate phospho-alpha-D-ribosyl-transferase, encoded by WP_004250374.1 or SPAR10_RS02270.
- Chloral Hydrate + H+ + NADH => Trichloroethanol + H2O + NAD+ in the cytosol. Trichloroethanol:NAD+ Oxidoreductase (EC 1.1.1.1), encoded by SPAR10_RS04385 or WP_004251543.1 or SPAR10_RS05055. KEGG R07105.
- 2-Hydroxy-4-hydroxymethyl-benzaldehyde + H2O + NAD+ <=> 4-Hydroxymethylsalicylate + 2 H+ + NADH in the cytosol. 4-Hydroxymethylsalicylaldehyde: NAD+ Oxidoreductase, encoded by SPAR10_RS09285 or WP_004253443.1.
- 1-Hydroxy-2-naphthaldehyde + H2O + NAD+ <=> 1-Hydroxy-2-naphthoate + 2 H+ + NADH in the cytosol. 1-Hydroxy-2-naphthaldehyde: NAD+ Oxidoreductase, encoded by SPAR10_RS09285 or WP_004253443.1.
- 4-Hydroxy-5-phenyltetrahydro-1,3-oxazin-2-one + NAD+ <=> 5-Phenyl-1,3-oxazinane-2,4-dione + H+ + NADH in the cytosol. 4-hydroxy-5-phenyltetrahydro-1,3-oxazin-2-one:NAD+ oxidoreductase, encoded by SPAR10_RS04385 or WP_004251543.1 or SPAR10_RS05055.
- ATP + Deoxy-5-methylcytidylate <=> 5-Methyldeoxycytidine diphosphate + ADP in the cytosol. ATP:5-methyldeoxycytidine-5-phosphate phosphotransferase, encoded by WP_004253279.1.
- H2O + 2-Hydroxy-3-methylbenzaldehyde + NAD+ <=> 3-Methylsalicylate + 2 H+ + NADH in the cytosol. 3-Methylsalicylaldehyde: NAD+ Oxidoreductase, encoded by WP_004253443.1 or SPAR10_RS09285.
- 1-Naphthaldehyde + H2O + NAD+ <=> alpha-Naphthoic acid + 2 H+ + NADH in the cytosol. 1-Naphthaldehyde: NAD+ Oxidoreductase, encoded by WP_004253443.1 or SPAR10_RS09285.
- 2-Naphthaldehyde + H2O + NAD+ <=> beta-Naphthoic acid + 2 H+ + NADH in the cytosol. 2-Naphthaldehyde: NAD+ Oxidoreductase, encoded by WP_004253443.1 or SPAR10_RS09285.
- 2-Phenyl-1,3-propanediol monocarbamate + NAD+ <=> 3-Carbamoyl-2-phenylpropionaldehyde + H+ + NADH in the cytosol. 2-phenyl-1,3-propanediol monocarbamate:NAD+ oxidoreductase, encoded by SPAR10_RS04385 or WP_004251543.1 or SPAR10_RS05055.
- H2O + Triacetate lactone <=> Triacetate in the cytosol. Triacetolactone lactonohydrolase, encoded by SPAR10_RS03460.
- NAD+ + trans-3-Chloro-2-propene-1-ol <=> H+ + NADH + trans-3-Chloroallyl aldehyde in the cytosol. trans-3-Chloro-2-propene-1-ol:NAD+ oxidoreductase, encoded by WP_004251543.1 or SPAR10_RS04385 or SPAR10_RS05055.
- 6-Thioinosine 5-monophosphate + H2O + NAD+ <=> 6-Thioxanthine 5-monophosphate + H+ + NADH in the cytosol. 6-thioinosine 5-monophosphate:NAD+ oxidoreductase, encoded by WP_004250957.1.
- ATP + Viomycin <=> ADP + H+ + O-Phosphoviomycin in the cytosol. ATP:viomycin O-phosphotransferase, encoded by SPAR10_RS07800.

Genes: SPAR10_RS05055, SPAR10_RS04385, WP_004251543.1, WP_004253443.1, SPAR10_RS09285, SPAR10_RS06965, SPAR10_RS08495, WP_004252943.1, SPAR10_RS09935, WP_004250374.1, SPAR10_RS02270, WP_004253279.1, SPAR10_RS03460, WP_004250957.1, SPAR10_RS07800

Subsystem: Xenobiotics metabolism